Organism: Mammaliicoccus sciuri FDAARGOS 285, genome GCF_002209165.2 (Bacilli); 22 of 26 orthologous groups of one pathway present.

- AlaS, Alanyl-tRNA synthetase (COG0013; EC 6.1.1.7): CEP64_RS19230 (WP_084755574.1, 876 aa)
  tRNA(Ala) + L-alanine + ATP = L-alanyl-tRNA(Ala) + AMP + diphosphate
- AsnS, Aspartyl/asparaginyl-tRNA synthetase (COG0017; EC 6.1.1.22): CEP64_RS20105 (WP_048539790.1, 430 aa)
  tRNA(Asn) + L-asparagine + ATP = L-asparaginyl-tRNA(Asn) + AMP + diphosphate + H(+)
- ArgS, Arginyl-tRNA synthetase (COG0018; EC 6.1.1.19): CEP64_RS25325 (WP_088592551.1, 552 aa)
  tRNA(Arg) + L-arginine + ATP = L-arginyl-tRNA(Arg) + AMP + diphosphate
- AspS, Aspartyl-tRNA synthetase (COG0173; EC 6.1.1.12): CEP64_RS19170 (WP_058592087.1, 590 aa)
  tRNA(Asp) + L-aspartate + ATP = L-aspartyl-tRNA(Asp) + AMP + diphosphate
- CysS, Cysteinyl-tRNA synthetase (COG0215; EC 6.1.1.16): CEP64_RS25680 (WP_078355009.1, 467 aa)
  tRNA(Cys) + L-cysteine + ATP = L-cysteinyl-tRNA(Cys) + AMP + diphosphate
- GatA, Asp-tRNAAsn/Glu-tRNAGln amidotransferase A subunit or related amidase (COG0154; EC 6.3.5.7): CEP64_RS17600 (WP_048540663.1, 488 aa)
  L-glutamyl-tRNA(Gln) + L-glutamine + ATP + H2O = L-glutaminyl-tRNA(Gln) + L-glutamate + ADP + phosphate + H(+)
- GatB, Asp-tRNAAsn/Glu-tRNAGln amidotransferase B subunit (COG0064): CEP64_RS17605 (WP_088592254.1, 475 aa)
- GatC, Asp-tRNAAsn/Glu-tRNAGln amidotransferase C subunit (COG0721): CEP64_RS17595 (WP_025905135.1, 99 aa)
- GRS1, Glycyl-tRNA synthetase (COG0423; EC 6.1.1.14): CEP64_RS19485 (WP_025904194.1, 462 aa)
  tRNA(Gly) + glycine + ATP = glycyl-tRNA(Gly) + AMP + diphosphate
- HisS, Histidyl-tRNA synthetase (COG0124; EC 6.1.1.21): CEP64_RS19165 (WP_088592314.1, 421 aa)
  tRNA(His) + L-histidine + ATP = L-histidyl-tRNA(His) + AMP + diphosphate + H(+)
- IleS, Isoleucyl-tRNA synthetase (COG0060; EC 6.1.1.5): CEP64_RS21655 (WP_078355676.1, 916 aa)
  tRNA(Ile) + L-isoleucine + ATP = L-isoleucyl-tRNA(Ile) + AMP + diphosphate
- LeuS, Leucyl-tRNA synthetase (COG0495; EC 6.1.1.4): CEP64_RS18515 (WP_088592281.1, 794 aa)
  tRNA(Leu) + L-leucine + ATP = L-leucyl-tRNA(Leu) + AMP + diphosphate
- LysU, Lysyl-tRNA synthetase (class II) (COG1190; EC 6.1.1.6): CEP64_RS25840 (WP_088592568.1, 495 aa)
  tRNA(Lys) + L-lysine + ATP = L-lysyl-tRNA(Lys) + AMP + diphosphate
- MetG, Methionyl-tRNA synthetase (COG0143; EC 6.1.1.10): CEP64_RS25975 (WP_025905579.1, 666 aa)
  tRNA(Met) + L-methionine + ATP = L-methionyl-tRNA(Met) + AMP + diphosphate
- PheS, Phenylalanyl-tRNA synthetase alpha subunit (COG0016; EC 6.1.1.20): CEP64_RS21870 (WP_025904636.1, 352 aa)
  tRNA(Phe) + L-phenylalanine + ATP = L-phenylalanyl-tRNA(Phe) + AMP + diphosphate + H(+)
- PheT, Phenylalanyl-tRNA synthetase beta subunit (COG0072; EC 6.1.1.20): CEP64_RS21865 (WP_084754811.1, 801 aa)
  tRNA(Phe) + L-phenylalanine + ATP = L-phenylalanyl-tRNA(Phe) + AMP + diphosphate + H(+)
- ProS, Prolyl-tRNA synthetase (COG0442; EC 6.1.1.15): CEP64_RS21240 (WP_048542577.1, 567 aa)
  tRNA(Pro) + L-proline + ATP = L-prolyl-tRNA(Pro) + AMP + diphosphate
- SerS, Seryl-tRNA synthetase (COG0172; EC 6.1.1.11): CEP64_RS26650 (WP_078354847.1, 425 aa)
  (1) tRNA(Ser) + L-serine + ATP = L-seryl-tRNA(Ser) + AMP + diphosphate + H(+). (2) tRNA(Sec) + L-serine + ATP = L-seryl-tRNA(Sec) + AMP + diphosphate + H(+)
- TrpS, Tryptophanyl-tRNA synthetase (COG0180; EC 6.1.1.2): CEP64_RS22780 (WP_048542003.1, 331 aa)
  tRNA(Trp) + L-tryptophan + ATP = L-tryptophyl-tRNA(Trp) + AMP + diphosphate + H(+)
- TyrS, Tyrosyl-tRNA synthetase (COG0162; EC 6.1.1.1): CEP64_RS18680 (WP_058592028.1, 420 aa)
  tRNA(Tyr) + L-tyrosine + ATP = L-tyrosyl-tRNA(Tyr) + AMP + diphosphate + H(+)
- ThrS, Threonyl-tRNA synthetase (COG0441; EC 6.1.1.3): CEP64_RS18940 (WP_058592062.1, 642 aa)
  tRNA(Thr) + L-threonine + ATP = L-threonyl-tRNA(Thr) + AMP + diphosphate + H(+)
- ValS, Valyl-tRNA synthetase (COG0525; EC 6.1.1.9): CEP64_RS19025 (WP_088592307.1, 876 aa)
  tRNA(Val) + L-valine + ATP = L-valyl-tRNA(Val) + AMP + diphosphate
Not found in this genome: GlyS (COG0751), GlyQ (COG0752), LysS (COG1384), SepRS (COG2024)

Pathway or system: Aminoacyl-tRNA synthetases.
